# Benzoate degradation - Kurthia zopfii
KEGG pathway kzo00362
Organism: Kurthia zopfii (Prokaryotes > Bacteria > Bacilli > Kurthia)
Derived from the reference map by orthology, which does not show that the pathway is active here.
Class: Metabolism > Xenobiotics biodegradation and metabolism

[Reactions]
* Catechol => 2-Hydroxymuconate semialdehyde. Catechol + Oxygen <=> 2-Hydroxymuconate semialdehyde (R00816, EC 1.13.11.2). Catalysed by catechol 2,3-dioxygenase: catE_1 (NCTC404_00117), catE_2 (NCTC404_01132).
* 4-Hydroxy-2-oxopentanoate => Acetaldehyde + Pyruvate. Acetaldehyde + Pyruvate <=> 4-Hydroxy-2-oxopentanoate (R00750, EC 4.1.3.39). Catalysed by 4-hydroxy 2-oxovalerate aldolase: mhpE (NCTC404_01743).
* Acetaldehyde <=> Acetyl-CoA. Acetaldehyde + CoA + NAD+ <=> Acetyl-CoA + NADH + H+ (R00228, EC 1.2.1.10). Catalysed by acetaldehyde/propanal dehydrogenase: bphJ (NCTC404_01742).
* 2-Hydroxymuconate <=> gamma-Oxalocrotonate (R03966, EC 5.3.2.6). Catalysed by 4-oxalocrotonate tautomerase: ywhB (NCTC404_00511).
* 3-Oxoadipyl-CoA => Succinyl-CoA + Acetyl-CoA. Succinyl-CoA + Acetyl-CoA <=> CoA + 3-Oxoadipyl-CoA (R00829, EC 2.3.1.16). Catalysed by acetyl-CoA acyltransferase: fadA (NCTC404_01594).
* 3-Hydroxypimeloyl-CoA => 3-Oxopimeloyl-CoA. 3-Hydroxypimeloyl-CoA + NAD+ <=> 3-Oxopimeloyl-CoA + NADH + H+ (R05305, EC 1.1.1.35). Catalysed by 3-hydroxyacyl-CoA dehydrogenase: NCTC404_01593.
* 3-Oxopimeloyl-CoA => Glutaryl-CoA. 3-Oxopimeloyl-CoA + CoA <=> Glutaryl-CoA + Acetyl-CoA (R05586, EC 2.3.1.16). Catalysed by acetyl-CoA acyltransferase: fadA.
* Crotonoyl-CoA => (S)-3-Hydroxybutanoyl-CoA. (S)-3-Hydroxybutanoyl-CoA <=> Crotonoyl-CoA + H2O (R03026, EC 4.2.1.17). Catalysed by enoyl-CoA hydratase: echA8_4 (NCTC404_02745).
* (S)-3-Hydroxybutanoyl-CoA => Acetoacetyl-CoA. (S)-3-Hydroxybutanoyl-CoA + NADP+ <=> Acetoacetyl-CoA + NADPH + H+ (R01976, EC 1.1.1.157). Catalysed by 3-hydroxybutyryl-CoA dehydrogenase: paaH (NCTC404_01024), fadB2 (NCTC404_00487).
* Acetoacetyl-CoA => Acetyl-CoA. 2 Acetyl-CoA <=> CoA + Acetoacetyl-CoA (R00238, EC 2.3.1.16, 2.3.1.9). Catalysed by acetyl-CoA C-acetyltransferase: thlA_1 (NCTC404_00488); acetyl-CoA acyltransferase: fadA.
* 3-Sulfocatechol => 2-Hydroxymuconate. 3-Sulfocatechol + Oxygen + H2O <=> 2-Hydroxymuconate + Sulfite (R07795, EC 1.13.11.2). Catalysed by catechol 2,3-dioxygenase: catE_1, catE_2.
